# Cell wall organisation > cell wall proteins > hydroxyproline-rich glycoprotein activities > extensin activities > extensin glycosylation > extensin beta-1,2-arabinosyltransferase

Organism: Helianthus annuus
Source: MapMan bin assignment (PLAZA 5.0)

Genes assigned to this bin (3):
- HanXRQChr05g0151811
- HanXRQChr08g0223581
- HanXRQChr09g0268571

Identifier: 21.4.1.3.3.2
Parent bin: Cell wall organisation > cell wall proteins > hydroxyproline-rich glycoprotein activities > extensin activities > extensin glycosylation
